Interleukin-1 family signaling

Organism: Dictyostelium discoideum
Source: Reactome R-DDI-446652; GO: cytokine-mediated signaling pathway (GO:0019221)

Inferred computationally, by protein orthology, from the curated human pathway; names of forms and residue numbers follow that pathway's proteins.

Parent pathway: Signaling by Interleukins
Sub-pathways:
- Interleukin-37 signaling
- Interleukin-1 signaling

PMID: 19022706, 18613828, 26185894, 19302047

Genes (sub-pathways included) (47): DDB_G0267744, DDB_G0267754, DDB_G0268444, DDB_G0272098, DDB_G0272340, DDB_G0272348, DDB_G0272454, DDB_G0272602, DDB_G0272829, DDB_G0273433, DDB_G0273435, DDB_G0274183, DDB_G0277243, DDB_G0278133, DDB_G0278183, DDB_G0278635, DDB_G0279513, DDB_G0279745, DDB_G0279767, DDB_G0285149, DDB_G0286465, DDB_G0288619, DDB_G0290073, DDB_G0290883, DDB_G0290931, DDB_G0290965, DDB_G0290971, DDB_G0291023, DDB_G0293202, DDB_G0293846, dlrA, dstA, dstB, dstC, dstD, ube2n, ube2v, ubqB, ubqD, ubqF, ubqG, ubqH, ubqI, ubqJ, ubqO, usp14, zfaA